Organism: Flavivirga eckloniae. Proteins placed by automatic annotation (unreviewed entries).

Sub-pathway: L-alanine and anthranilate from L-kynurenine
Step 1 of 1: kynureninase (EC 3.7.1.3). Genes: kynU (C1H87_06590, A0A2K9PMU7)
  3-hydroxy-L-kynurenine + H2O = 3-hydroxyanthranilate + L-alanine + H(+) [RHEA:25143]
  L-kynurenine + H2O = anthranilate + L-alanine + H(+) [RHEA:16813]

Pathway: L-kynurenine degradation (amino-acid degradation) in Flavivirga eckloniae.
